EMBL GEMs Salinimicrobium xinjiangense DSM 19287: genome-scale metabolic model of Salinimicrobium xinjiangense DSM 19287
Built automatically with CarveMe from the RefSeq genome (Machado et al. 2018, PMID 30192979).

The model has 1530 reactions, 1123 metabolites and 640 genes. Metabolites by compartment: cytosol 800, periplasm 173, extracellular space 150.
The model file names no subsystems; reactions are grouped by the subsystem or pathway that their identifiers have in BiGG, VMH, KEGG or MetaCyc, so a group may be only a fragment of its pathway.

Subsystems (reactions, genes):
- Exchange and demand reactions: 150, 0
- Cell Envelope Biosynthesis: 109, 40
- Cofactor and Prosthetic Group Biosynthesis: 108, 89
- Glycerophospholipid metabolism: 106, 9
- Transport, Inner Membrane: 89, 27
- Nucleotide Salvage Pathway: 88, 45
- Alternate Carbon Metabolism: 87, 60
- Transport, Outer Membrane Porin: 63, 5
- Transport: 58, 28
- Lipopolysaccharide Biosynthesis / Recycling: 43, 20
- Membrane Lipid Metabolism: 42, 25
- Transport, extracellular: 34, 25
- Murein Recycling: 30, 14
- Inorganic Ion Transport and Metabolism: 27, 16
- Arginine and proline metabolism: 24, 23
- Glycolysis / Gluconeogenesis: 23, 34
- Purine and Pyrimidine Biosynthesis: 22, 20
- Tyrosine, Tryptophan, and Phenylalanine Metabolism: 22, 22
- Methionine Metabolism: 20, 14
- Reactions with no subsystem: 20, 14
- Lysine metabolism: 16, 8
- Cysteine Metabolism: 14, 22
- Histidine metabolism: 14, 13
- Citric Acid Cycle: 13, 13
- Folate Metabolism: 11, 8
- Murein Biosynthesis: 11, 6
- Transport, Outer Membrane: 10, 6
- Threonine and Lysine Metabolism: 10, 11
- Glycine and Serine Metabolism: 10, 10
- Pentose phosphate pathway: 10, 10
- Membrane Metabolism: 10, 0
- Valine, leucine, and isoleucine metabolism: 8, 7
- Alanine and Aspartate Metabolism: 8, 11
- Amino acids and related molecules: 8, 5
- Tyrosine metabolism: 7, 4
- Lipids: 7, 7
- Pyruvate metabolism: 7, 7
- Nitrogen metabolism: 7, 4
- Oxidative Phosphorylation: 7, 12
- Xylan Metabolism: 6, 5
- NAD Metabolism: 6, 7
- Carbohydrates and related molecules: 5, 3
- Pyrimidine metabolism: 5, 4
- Valine, leucine and isoleucine degradation: 5, 2
- Glutamate metabolism: 5, 5
- Anaplerotic Reactions: 5, 8
- 4 hydroxyphenylacetate catabolism: 4, 2
- Vitamins and Cofactor Biosynthesis: 4, 4
- Lysine biosynthesis: 4, 3
- TCA cycle: 4, 8
- Amino Acid Metabolism: 4, 3
- Central Metabolism: 4, 7
- Aromatic Acid Breakdown: 3, 1
- Nucleotides and nucleic acids: 3, 3
- Nucleotide Metabolism: 3, 3
- Purine metabolism: 3, 2
- Methylglyoxal Metabolism: 3, 5
- Starch and sucrose metabolism: 3, 5
- Aromatic Compound degradation: 3, 1
- Sterol Biosynthesis: 3, 1
- Mannan Metabolism: 3, 1
- Galactose metabolism: 3, 2
- Glycine, serine, alanine, and threonine metabolism: 3, 2
- Aromatic Compounds Degradation, B Ketoadipate pathway: 3, 1
- Fatty Acid Degradation: 2, 3
- Propanoate metabolism: 2, 4
- Nucleotides: 2, 3
- Glycerolipid metabolism: 2, 2
- Redox Metabolism: 2, 2
- Tryptophan metabolism: 2, 2
- Membrane bioenergetics: 2, 1
- Other Amino Acid Metabolism: 2, 2
- Folate biosynthesis: 2, 1
- Riboflavin metabolism: 2, 2
- Polyprenyl Metabolism: 2, 1
- Fatty acid synthesis: 2, 2
- Respiratory chain: 2, 3
- Putative Transporters: 2, 0
- Glucan Metabolism: 2, 3
- Glyoxylate Metabolism: 2, 1
- Glutathione metabolism: 2, 1
- Laminarine Metabolism: 2, 3
- Biomass and maintenance functions: 2, 3
- Gluconeogenesis: 2, 1
- Respiration: 2, 1
- Pentose and glucuronate interconversions: 2, 1
- Ubiquinone and other terpenoid-quinone biosynthesis: 1, 1
- IMP Biosynthesis: 1, 2
- Stickland Reaction: 1, 1
- Starch metabolism: 1, 1
- Phenylalanine, tyrosine and tryptophan biosynthesis: 1, 2
- Sulfur metabolism: 1, 1
- Transport, ABC system: 1, 0
- Alternate Carbon and Nitrogen source, Amines and Polyamines Metabolism: 1, 1
- UTP/CTP de novo Synthesis: 1, 1
- Pyrimidine catabolism: 1, 1
- Fatty acid activation: 1, 2
- Fatty Acid Metabolism: 1, 0
- Glycolysis: 1, 2
- Glycine, serine and threonine metabolism: 1, 0
- One carbon pool by folate: 1, 2
- Glycogen Metabolism: 1, 1
- Glyoxylate and dicarboxylate metabolism: 1, 1
- Calvin cycle/Pentose phosphate pathway: 1, 0
- Butanoate metabolism: 1, 2
- Terpenoid backbone biosynthesis: 1, 1
- Fatty acid elongation: 1, 2
- Channel-type facilitator: 1, 6
- Nicotinate and nicotinamide metabolism: 1, 1
- Other: 1, 0
- Nitrite metabolism: 1, 1
- Vitamin B6 metabolism: 1, 1
- Pyridoxine Metabolism: 1, 1
- Alternate Carbon source: 1, 0
- Fructose and mannose metabolism: 1, 1
- Secondary transporters: 1, 0
- SUCC transport: 1, 1
- SUC transport: 1, 0
- Sulfur Cysteine and methionine metabolism: 1, 0
- Cofactor and Prosthetic Group Metabolism: 1, 3
- Aminosugar metabolism: 1, 1
- UREA CYCLE: 1, 0

Biomass reaction Biomass reaction: 0.000215957 10-Formyltetrahydrofolate + 0.497466 L-Alanine + 0.000215957 S-Adenosyl-L-methionine + 0.286451 L-Arginine + 0.233442 L-Asparagine + 0.233442 L-Aspartate + 52.4155 ATP + 0.00504062 Calcium + 0.00504062 Chloride + 0.000557809 Coenzyme A + 9.68419e-05 Co2+ + 0.129292 CTP + 0.000686609 Cu2+ + 0.0886878 L-Cysteine + 0.0253397 DATP + 0.0261638 DCTP + 0.0261638 DGTP + 0.0253397 DTTP + 0.000215957 Flavin adenine dinucleotide oxidized + 0.00650293 Fe2+ + 0.00756142 Fe3+ + 0.254849 L-Glutamine + 0.254849 L-Glutamate + 0.59329 Glycine + 0.208303 GTP + 47.0666 H2O + 0.0917461 L-Histidine + 0.281354 L-Isoleucine + 0.189029 Potassium + 0.436303 L-Leucine + 0.332324 L-Lysine + 0.148832 L-Methionine + 0.00840103 Magnesium + 0.000215957 5,10-Methylenetetrahydrofolate + 0.000669178 Mn2+ + 9.68419e-05 Menaquinol 8 + 0.00177318 Nicotinamide adenine dinucleotide + 0.000432883 Nicotinamide adenine dinucleotide phosphate + 0.179414 L-Phenylalanine + 0.214074 L-Proline + 0.000215957 Pyridoxal 5'-phosphate + 0.000215957 Riboflavin + 0.208977 L-Serine + 0.004201 Sulfate + 0.000215957 5,6,7,8-Tetrahydrofolate + 0.000215957 Thiamine diphosphate + 0.245675 L-Threonine + 0.0550478 L-Tryptophan + 0.133541 L-Tyrosine + 0.0968419 Undecaprenyl-diphospho-N-acetylmuramoyl-(N-acetylglucosamine)-L-ala-D-glu-meso-2,6-diaminopimeloyl-D-ala-D-ala + 0.139553 UTP + 0.409798 L-Valine + 0.000330231 Zinc => 52.2462 ADP + 52.2462 H+ + 52.242 Phosphate + 0.749462 Diphosphate